Organism: Sisymbrium irio
Source: PlantRegMap
Method: promoter scan with the factor's binding motif, no further support

Genes with the motif in their promoter (673):
676785702, 676769828, 676766226, 676750624, 676704338, 676713826, 676698484, 676705778, 676737098, 676735794, 676772772, 676764436, 676758016, 676745714, 676708646, 676788604, 676760404, 676787856, 676726896, 676785828, 676766228, 676755926, 676723466, 676789920, 676759360,
676739768, 676764824, 676733988, 676733882, 676739618, 676734352, 676741620, 676736300, 676717958, 676789822, 676772412, 676740212, 676744014, 676759426, 676786832, 676777520, 676761138, 676745830, 676695900, 676788846, 676754464, 676735936, 676792826, 676731410, 676788230,
676704854, 676751170, 676745258, 676762306, 676775036, 676697872, 676765496, 676788494, 676739772, 676709872, 676779240, 676724684, 676790850, 676738072, 676742592, 676790124, 676752176, 676714016, 676746598, 676709946, 676743174, 676787010, 676700918, 676726500, 676727866,
676784002, 676789888, 676738790, 676772684, 676719364, 676762720, 676747168, 676777654, 676775136, 676777976, 676749582, 676732136, 676738318, 676792396, 676785950, 676754088, 676705434, 676703770, 676761150, 676718850, 676741258, 676769888, 676768304, 676716580, 676721106,
676772624, 676769912, 676759800, 676733546, 676754580, 676717506, 676730406, 676777214, 676728708, 676716916, 676729770, 676702616, 676746106, 676745196, 676782246, 676710714, 676775504, 676701770, 676718682, 676756062, 676744012, 676763860, 676751424, 676713638, 676734256,
676727606, 676749266, 676705612, 676749688, 676766360, 676695458, 676751368, 676718116, 676737320, 676715194, 676778382, 676759076, 676771068, 676786574, 676745448, 676730196, 676700198, 676766254, 676734510, 676764216, 676756376, 676777522, 676783106, 676793826, 676753208,
676785346, 676699104, 676752576, 676718424, 676720900, 676785326, 676777630, 676739836, 676719222, 676697984, 676708286, 676709934, 676773500, 676750458, 676701236, 676792122, 676757232, 676766892, 676732604, 676747436, 676741976, 676773560, 676710764, 676791248, 676708654,
676701394, 676717622, 676738976, 676792570, 676748814, 676788768, 676787734, 676762442, 676745772, 676776886, 676730314, 676764438, 676766860, 676721202, 676776694, 676742622, 676790592, 676745576, 676759788, 676719336, 676722818, 676713910, 676721398, 676715646, 676710082,
676755804, 676760750, 676760856, 676775182, 676776668, 676745200, 676747974, 676783132, 676744528, 676752774, 676714458, 676709740, 676766884, 676749914, 676724998, 676737444, 676737618, 676738624, 676751372, 676760264, 676706334, 676707216, 676706980, 676749588, 676765950,
676772928, 676706038, 676745126, 676750134, 676706224, 676766204, 676726894, 676707792, 676702232, 676783418, 676741712, 676709482, 676726992, 676784856, 676736340, 676709828, 676758098, 676697424, 676723964, 676762732, 676752768, 676744264, 676766744, 676727428, 676748458,
676743688, 676747770, 676789832, 676736602, 676788672, 676792124, 676786478, 676736192, 676746282, 676719104, 676739778, 676748296, 676745996, 676772590, 676759448, 676756520, 676698900, 676700438, 676768930, 676707364, 676756130, 676734058, 676701164, 676780220, 676783684,
676759728, 676781304, 676782768, 676763590, 676780292, 676705616, 676708358, 676792006, 676710054, 676713654, 676751920, 676714102, 676766300, 676737062, 676740776, 676748852, 676706964, 676777156, 676733032, 676767282, 676738544, 676705304, 676779882, 676757842, 676794386,
676733282, 676712926, 676737104, 676710360, 676793036, 676709008, 676715082, 676710986, 676779502, 676774268, 676789018, 676714654, 676785914, 676739780, 676748082, 676712456, 676776538, 676718070, 676779904, 676791482, 676778820, 676764396, 676786456, 676697336, 676771490,
676742002, 676736836, 676749620, 676742870, 676701524, 676768862, 676704226, 676740784, 676750846, 676794194, 676704556, 676736900, 676744358, 676730760, 676757820, 676743858, 676744852, 676722216, 676746308, 676770844, 676786256, 676789834, 676778454, 676750348, 676740968,
676697338, 676788366, 676753180, 676759378, 676749618, 676701652, 676744480, 676769910, 676720658, 676711938, 676736498, 676762934, 676737544, 676699346, 676762578, 676720632, 676793918, 676778048, 676721634, 676709746, 676794076, 676789180, 676744352, 676731716, 676731896,
676786788, 676725482, 676754460, 676765498, 676717672, 676736734, 676775184, 676735120, 676787730, 676723994, 676699384, 676733620, 676715490, 676711318, 676755906, 676709068, 676743310, 676714922, 676733982, 676750572, 676772630, 676750366, 676709258, 676704374, 676785578,
676735442, 676781174, 676733344, 676776346, 676701678, 676711414, 676752142, 676751154, 676765178, 676737700, 676784156, 676725638, 676784784, 676748958, 676751580, 676781818, 676717296, 676772636, 676757832, 676731018, 676773546, 676786116, 676760704, 676743168, 676776284,
676722284, 676712754, 676734930, 676701052, 676718750, 676739228, 676750658, 676752036, 676779962, 676713538, 676713932, 676782102, 676748612, 676718174, 676709450, 676746758, 676783574, 676703966, 676775782, 676713392, 676738632, 676701656, 676729818, 676704698, 676791240,
676732558, 676752430, 676771384, 676771786, 676754578, 676730496, 676778002, 676704040, 676755018, 676783302, 676744790, 676733426, 676709478, 676770842, 676781508, 676709486, 676758148, 676748426, 676733986, 676731490, 676763944, 676698452, 676789942, 676764636, 676718880,
676748310, 676781212, 676727714, 676723298, 676793934, 676745384, 676761778, 676742368, 676777972, 676772012, 676735030, 676781596, 676698224, 676749254, 676705000, 676710198, 676740222, 676743262, 676768860, 676771172, 676732502, 676743668, 676748084, 676705230, 676785842,
676717316, 676775830, 676747996, 676713762, 676758740, 676713644, 676774682, 676768210, 676790074, 676748376, 676792868, 676744662, 676710514, 676778876, 676711184, 676777130, 676773934, 676739776, 676701060, 676752438, 676710606, 676751584, 676759380, 676770558, 676739072,
676724816, 676778976, 676748428, 676782996, 676773904, 676713912, 676741518, 676758820, 676769702, 676734326, 676697368, 676706450, 676725088, 676718086, 676767322, 676740750, 676755026, 676741906, 676740938, 676767462, 676737508, 676733216, 676739714, 676746962, 676738470,
676782104, 676788302, 676766290, 676763386, 676707182, 676702650, 676761546, 676735318, 676707586, 676793920, 676715192, 676745842, 676782532, 676696340, 676763606, 676705596, 676706982, 676789962, 676697298, 676751176, 676738134, 676746524, 676791252, 676740004, 676745386,
676792352, 676754528, 676748262, 676762646, 676760902, 676776808, 676760922, 676709476, 676761310, 676712982, 676703900, 676712458, 676737900, 676764446, 676762958, 676748128, 676782472, 676707730, 676741978, 676740132, 676748086, 676726990, 676769654, 676763930, 676751660,
676756990, 676761452, 676721840, 676784684, 676700728, 676789730, 676759578, 676762644, 676722652, 676701628, 676701270, 676717170, 676766784, 676722650, 676783230, 676791066, 676749892, 676779520, 676738510, 676706074, 676746800, 676735796, 676786938, 676721578, 676736280,
676790168, 676766966, 676717674, 676703210, 676716766, 676716726, 676793888, 676794446, 676783674, 676727146, 676765212, 676792960, 676743342, 676713766, 676744698, 676704428, 676723530, 676736520, 676727558, 676730736, 676699544, 676732862, 676707818, 676738974, 676746656,
676768632, 676741744, 676744766, 676792480, 676791664, 676767290, 676763552, 676743366, 676713764, 676725382, 676708660, 676782970, 676786838, 676731488, 676730670, 676770382, 676729894, 676777212, 676739866, 676785956, 676764684, 676743694, 676787286

Regulon: 676746118 targets
